# Toluene degradation - Micromonospora sp. HM134
KEGG pathway mich00623
Organism: Micromonospora sp. HM134 (Prokaryotes > Bacteria > Actinomycetota > Micromonospora)
Projected from a reference pathway through KEGG orthologs, so not all of it need apply to this organism.
Class: Metabolism > Xenobiotics biodegradation and metabolism

Reactions:
Benzyl alcohol => Benzaldehyde. Benzyl alcohol + NAD+ <=> Benzaldehyde + NADH + H+ (R01763, EC 1.1.1.90). Catalysed by aryl-alcohol dehydrogenase: FJK98_14270.
3-Chloro-2-methyldienelactone => 3-Chloro-2-methylmaleylacetate. 3-Chloro-2-methyldienelactone + H2O <=> 3-Chloro-2-methylmaleylacetate (R09220, EC 3.1.1.45). Catalysed by carboxymethylenebutenolidase: FJK98_20260, FJK98_04800.
2-Chloro-5-methyl-cis-dienelactone => 2-Chloro-5-methylmaleylacetate. 2-Chloro-5-methyl-cis-dienelactone + H2O <=> 2-Chloro-5-methylmaleylacetate (R09222, EC 3.1.1.45). Catalysed by carboxymethylenebutenolidase: FJK98_20260, FJK98_04800.
